Pathway: Valine, leucine and isoleucine biosynthesis - Paracoccus yeei
KEGG pathway pye00290
Organism: Paracoccus yeei (Prokaryotes > Bacteria > Alphaproteobacteria > Paracoccus)
Projected from a reference pathway through KEGG orthologs, so not all of it need apply to this organism.
Class: Metabolism > Amino acid metabolism

Valine/isoleucine biosynthesis, pyruvate => valine / 2-oxobutanoate => isoleucine (module M00019, complete in this genome):
1) Pyruvate => (S)-2-Acetolactate. (S)-2-Acetolactate + CO2 <=> 2 Pyruvate (R00226, EC 2.2.1.6). Catalysed by acetolactate synthase I/II/III large subunit: A6J80_14610, A6J80_06140; acetolactate synthase I/III small subunit: A6J80_14605.
2) (S)-2-Acetolactate <=> 3-Hydroxy-3-methyl-2-oxobutanoic acid (R05071, EC 1.1.1.86). Catalysed by ketol-acid reductoisomerase: A6J80_19310.
3) 3-Hydroxy-3-methyl-2-oxobutanoic acid <=> (R)-2,3-Dihydroxy-3-methylbutanoate. (R)-2,3-Dihydroxy-3-methylbutanoate + NADP+ <=> 3-Hydroxy-3-methyl-2-oxobutanoic acid + NADPH + H+ (R04440, EC 1.1.1.86). Catalysed by ketol-acid reductoisomerase: A6J80_19310.
Alternative to steps 2-3: (S)-2-Acetolactate => (R)-2,3-Dihydroxy-3-methylbutanoate. (R)-2,3-Dihydroxy-3-methylbutanoate + NADP+ <=> (S)-2-Acetolactate + NADPH + H+ (R04439, EC 1.1.1.86). Catalysed by ketol-acid reductoisomerase: A6J80_19310.
4) (R)-2,3-Dihydroxy-3-methylbutanoate => 3-Methyl-2-oxobutanoic acid. (R)-2,3-Dihydroxy-3-methylbutanoate <=> 3-Methyl-2-oxobutanoic acid + H2O (R04441, EC 4.2.1.9). Catalysed by dihydroxy-acid dehydratase: A6J80_00465.
5) 3-Methyl-2-oxobutanoic acid => L-Valine. L-Valine + 2-Oxoglutarate <=> 3-Methyl-2-oxobutanoic acid + L-Glutamate (R01214, EC 2.6.1.42). Catalysed by branched-chain amino acid aminotransferase: A6J80_11520, A6J80_20565.
6) New starting compound: 2-Oxobutanoate => (S)-2-Aceto-2-hydroxybutanoate. Pyruvate + 2-Oxobutanoate <=> (S)-2-Aceto-2-hydroxybutanoate + CO2 (R08648, EC 2.2.1.6). Catalysed by acetolactate synthase I/II/III large subunit: A6J80_14610, A6J80_06140; acetolactate synthase I/III small subunit: A6J80_14605.
7) (S)-2-Aceto-2-hydroxybutanoate <=> (R)-3-Hydroxy-3-methyl-2-oxopentanoate (R05069, EC 1.1.1.86). Catalysed by ketol-acid reductoisomerase: A6J80_19310.
8) (R)-3-Hydroxy-3-methyl-2-oxopentanoate <=> (R)-2,3-Dihydroxy-3-methylpentanoate. (R)-2,3-Dihydroxy-3-methylpentanoate + NADP+ <=> (R)-3-Hydroxy-3-methyl-2-oxopentanoate + NADPH + H+ (R05068, EC 1.1.1.86). Catalysed by ketol-acid reductoisomerase: A6J80_19310.
9) (R)-2,3-Dihydroxy-3-methylpentanoate => (S)-3-Methyl-2-oxopentanoic acid. (R)-2,3-Dihydroxy-3-methylpentanoate <=> (S)-3-Methyl-2-oxopentanoic acid + H2O (R05070, EC 4.2.1.9). Catalysed by dihydroxy-acid dehydratase: A6J80_00465.
10) (S)-3-Methyl-2-oxopentanoic acid => L-Isoleucine. L-Isoleucine + 2-Oxoglutarate <=> (S)-3-Methyl-2-oxopentanoic acid + L-Glutamate (R02199, EC 2.6.1.42). Catalysed by branched-chain amino acid aminotransferase: A6J80_11520, A6J80_20565.

Leucine biosynthesis, 2-oxoisovalerate => 2-oxoisocaproate (module M00432, complete in this genome):
1) 3-Methyl-2-oxobutanoic acid + Acetyl-CoA => alpha-Isopropylmalate. alpha-Isopropylmalate + CoA <=> Acetyl-CoA + 3-Methyl-2-oxobutanoic acid + H2O (R01213, EC 2.3.3.13). Catalysed by 2-isopropylmalate synthase: A6J80_03775, A6J80_18095.
2) alpha-Isopropylmalate <=> (2R,3S)-3-Isopropylmalate. alpha-Isopropylmalate <=> 2-Isopropylmaleate + H2O (R03968, EC 4.2.1.33). Catalysed by 3-isopropylmalate/(R)-2-methylmalate dehydratase large subunit: leuC (A6J80_12170); 3-isopropylmalate/(R)-2-methylmalate dehydratase small subunit: leuD (A6J80_12160). Then: (2R,3S)-3-Isopropylmalate <=> 2-Isopropylmaleate + H2O (R04001, EC 4.2.1.33). Catalysed by 3-isopropylmalate/(R)-2-methylmalate dehydratase large subunit: leuC; 3-isopropylmalate/(R)-2-methylmalate dehydratase small subunit: leuD.
3) (2R,3S)-3-Isopropylmalate => 4-Methyl-2-oxopentanoate. (2R,3S)-3-Isopropylmalate + NAD+ <=> (2S)-2-Isopropyl-3-oxosuccinate + NADH + H+ (R04426, EC 1.1.1.85). Catalysed by 3-isopropylmalate dehydrogenase: leuB (A6J80_08130). Then: 4-Methyl-2-oxopentanoate + CO2 <=> (2S)-2-Isopropyl-3-oxosuccinate (R01652). Non-enzymatic.

Isoleucine biosynthesis, pyruvate => 2-oxobutanoate (module M00535, partly present):
1) Pyruvate => (R)-2-Methylmalate. Reaction R07399. No gene is listed for this step.
2) (R)-2-Methylmalate => 2-Methylmaleate. (R)-2-Methylmalate <=> 2-Methylmaleate + H2O (R03896, EC 4.2.1.35). Catalysed by 3-isopropylmalate/(R)-2-methylmalate dehydratase large subunit: leuC; 3-isopropylmalate/(R)-2-methylmalate dehydratase small subunit: leuD.
3) 2-Methylmaleate => D-erythro-3-Methylmalate. 2-Methylmaleate + H2O <=> D-erythro-3-Methylmalate (R03898, EC 4.2.1.35). Catalysed by 3-isopropylmalate/(R)-2-methylmalate dehydratase large subunit: leuC; 3-isopropylmalate/(R)-2-methylmalate dehydratase small subunit: leuD.
4) D-erythro-3-Methylmalate => 2-Oxobutanoate. 2-Oxobutanoate + CO2 + NADH + H+ <=> D-erythro-3-Methylmalate + NAD+ (R00994, EC 1.1.1.85). Catalysed by 3-isopropylmalate dehydrogenase: leuB.

Further reactions:
L-Threonine => 2-Oxobutanoate. L-Threonine <=> 2-Oxobutanoate + Ammonia (R00996, EC 4.3.1.19). Catalysed by threonine dehydratase: A6J80_21885, A6J80_06550.
L-Leucine <=> 4-Methyl-2-oxopentanoate. L-Leucine + 2-Oxoglutarate <=> 4-Methyl-2-oxopentanoate + L-Glutamate (R01090, EC 2.6.1.42). Catalysed by branched-chain amino acid aminotransferase: A6J80_11520, A6J80_20565.

Modules complete in this genome:
Valine/isoleucine biosynthesis, pyruvate => valine / 2-oxobutanoate => isoleucine (M00019)
Isoleucine biosynthesis, threonine => 2-oxobutanoate => isoleucine (M00570)
Leucine biosynthesis, 2-oxoisovalerate => 2-oxoisocaproate (M00432)
